# Protein biosynthesis > ribosome biogenesis > rRNA biosynthesis > post-transcriptional rRNA modification > methylation > C/D small nucleolar ribonucleoprotein (snoRNP) rRNA methylation complex > methyltransferase component Nop1/fibrillarin

Organism: Capsicum annuum
Source: MapMan bin assignment (PLAZA 5.0)

Genes assigned to this bin (1):
- CAN.G236.12

Identifier: 17.1.1.2.1.5.1
Parent bin: Protein biosynthesis > ribosome biogenesis > rRNA biosynthesis > post-transcriptional rRNA modification > methylation > C/D small nucleolar ribonucleoprotein (snoRNP) rRNA methylation complex
